S-adenosyl-L-methionine biosynthesis in Acinonyx jubatus

Class: Amino-acid biosynthesis. Proteins placed by automatic annotation (unreviewed entries).

Sub-pathway: S-adenosyl-L-methionine from L-methionine
Step 1 of 1: methionine adenosyltransferase (EC 2.5.1.6). Genes: MAT1A (A0A6I9ZLD3), MAT2A (A0A6J2AD40)
  L-methionine + ATP + H2O = S-adenosyl-L-methionine + phosphate + diphosphate [RHEA:21080]

Not placed at a step:
Other members. Genes: MAT2B (A0A6I9ZMH5)
